7-cyano-7-deazaguanine biosynthesis in Franzmannia pantelleriensis

Class: Purine metabolism. Proteins placed by automatic annotation (unreviewed entries).

Member: 6-carboxytetrahydropterin synthase (EC 4.1.2.50). Genes: SAMN05192555_10253 (A0A1G9G7Y7), SAMN05192555_106183 (A0A1G9MDQ3)
  7,8-dihydroneopterin 3'-triphosphate + H2O = 6-carboxy-5,6,7,8-tetrahydropterin + triphosphate + acetaldehyde + 2 H(+) [RHEA:27966]
Member: 7-carboxy-7-deazaguanine synthase (EC 4.3.99.3). Genes: queE (SAMN05192555_106184, A0A1G9MC51)
  6-carboxy-5,6,7,8-tetrahydropterin + H(+) = 7-carboxy-7-carbaguanine + NH4(+) [RHEA:27974]
Member: 7-cyano-7-deazaguanine synthase (EC 6.3.4.20). Genes: queC (SAMN05192555_106185, A0A1G9MC93)
  7-carboxy-7-carbaguanine + NH4(+) + 2 ATP = 7-cyano-7-carbaguanine + 2 AMP + 2 diphosphate + 2 H(+) [RHEA:27982]
